# Folate transport and metabolism - Rubrobacter tropicus
KEGG pathway rub04981
Organism: Rubrobacter tropicus (Prokaryotes > Bacteria > Actinomycetota > Rubrobacter)
Projected from a reference pathway through KEGG orthologs, so not all of it need apply to this organism.
Class: Organismal Systems > Digestive system

Genes:
GBA63_11890: 5-formyltetrahydrofolate cyclo-ligase [K01934; EC 6.3.3.2]
GBA63_11630: serine hydroxymethyltransferase [K00600; EC 2.1.2.1]
metH (GBA63_06510): methionine synthase [K00548; EC 2.1.1.13]
